Galactose degradation II

Organism: Citrus sinensis
Source: Plant Reactome R-CSI-1119452; GO: beta-D-galactose catabolic process via UDP-galactose, Leloir pathway (GO:0033499)

Inferred computationally, by protein orthology, from the curated rice pathway; names of forms and residue numbers follow that pathway's proteins.

Parent pathway: Carbohydrate metabolism

Steps, following the curated links (steps without a link are placed after those that make their inputs), forming a cycle whose starting point here is arbitrary:

(1) UTP--glucose-1-phosphate uridylyltransferase
Equation: PPi + UDP-Glc => G1P + UTP
Location: cytosol
Enzyme or catalyst: Homologues of UTP--glucose-1-phosphate uridylyltransferase (LOC_OS09G38030.1), UTP:glucose-1-phosphate uridylyltransferase activity (EC 2.7.7.9)
Where:
  UDP-Glc = UDP-alpha-D-glucose(2-)
  G1P = alpha-D-glucose 1-phosphate(2-)
  Homologues of UTP--glucose-1-phosphate uridylyltransferase (LOC_OS09G38030.1) = any of orange1.1g012172m, orange1.1g013550m, orange1.1g019770m
Follows, from another pathway: Phosphoglucomutase (in Starch biosynthesis)
Leads to: step 3, step 2
Leads on, in another pathway, to: Phosphoglucomutase (in Starch biosynthesis); Sucrose-phosphate synthase (in Sucrose biosynthesis)

(2) UDP-glucose 4-epimerase
Equation: UDP-Gal => UDP-Glc
Location: cytosol
Enzyme or catalyst: UDP-glucose 4-epimerase, UDP-glucose 4-epimerase activity (EC 5.1.3.2)
Where:
  UDP-Gal = UDP-alpha-D-galactose(2-)
  UDP-glucose 4-epimerase = any of orange1.1g019795m, orange1.1g040584m
Leads to: step 3, step 1, step 4

(3) Sucrose synthase
Equation: Fru + UDP-Glc => Suc + UDP
Location: cytosol
Enzyme or catalyst: Homologues of sucrose synthase (LOC_OS07G42490.1), sucrose synthase activity (EC 2.4.1.13)
Where:
  Fru = D-fructose
  Suc = sucrose
  Homologues of sucrose synthase (LOC_OS07G42490.1) = any of orange1.1g003661m, orange1.1g005365m, orange1.1g003652m, orange1.1g003647m, orange1.1g003655m, orange1.1g003656m, orange1.1g003962m, orange1.1g008531m, orange1.1g003947m, orange1.1g003646m, orange1.1g003657m
Leads to: step 1

(4) UDP-glucose 6-dehydrogenase
Equation: UDP-Glc + H2O + 2 NAD+ => UDP-GlcA + 2 NADH
Location: cytosol
Enzyme or catalyst: Homologues of UDP-glucose 6-dehydrogenase (LOC_OS12G25690.1), UDP-glucose 6-dehydrogenase activity (EC 1.1.1.22)
Where:
  UDP-GlcA = UDP-alpha-D-glucuronate(3-)
  Homologues of UDP-glucose 6-dehydrogenase (LOC_OS12G25690.1) = any of orange1.1g011650m, orange1.1g011654m, orange1.1g017997m, orange1.1g011641m
Leads on, in another pathway, to: UDP-glucuronate decarboxylase (in UDP-D-xylose biosynthesis)

(5) Galactokinase
Equation: ATP + Gal => Gal1P + ADP
Location: cytosol
Enzyme or catalyst: Homologues of GHMP kinases ATP-binding protein (LOC_OS03G61710.1), galactokinase activity (EC 2.7.1.6)
Where:
  Gal = aldehydo-D-galactose
  Gal1P = alpha-D-galactose 1-phosphate
  Homologues of GHMP kinases ATP-binding protein (LOC_OS03G61710.1) = any of orange1.1g019635m, orange1.1g018058m, orange1.1g017802m, orange1.1g018397m, orange1.1g016879m, orange1.1g020300m, orange1.1g010850m, orange1.1g048621m, orange1.1g021052m, orange1.1g020779m, orange1.1g016886m

Genes (31): orange1.1g003646m, orange1.1g003647m, orange1.1g003652m, orange1.1g003655m, orange1.1g003656m, orange1.1g003657m, orange1.1g003661m, orange1.1g003947m, orange1.1g003962m, orange1.1g005365m, orange1.1g008531m, orange1.1g010850m, orange1.1g011641m, orange1.1g011650m, orange1.1g011654m, orange1.1g012172m, orange1.1g013550m, orange1.1g016879m, orange1.1g016886m, orange1.1g017802m, orange1.1g017997m, orange1.1g018058m, orange1.1g018397m, orange1.1g019635m, orange1.1g019770m, orange1.1g019795m, orange1.1g020300m, orange1.1g020779m, orange1.1g021052m, orange1.1g040584m, orange1.1g048621m